Organism: Carbonactinospora thermoautotrophica. Proteins placed by automatic annotation (unreviewed entries).

Member: molybdopterin molybdotransferase (EC 2.10.1.1). Genes: LI90_638 (A0A132MMC2), LI90_830 (A0A132MMW5)
  adenylyl-molybdopterin + molybdate = Mo-molybdopterin + AMP + H(+) [RHEA:35047]
Member: GTP 3',8-cyclase (EC 4.1.99.22). Genes: moaA (LI90_1090, A0A132MNZ1)
  GTP + AH2 + S-adenosyl-L-methionine = (8S)-3',8-cyclo-7,8-dihydroguanosine 5'-triphosphate + 5'-deoxyadenosine + L-methionine + A + H(+) [RHEA:49576]
Member: cyclic pyranopterin monophosphate synthase (EC 4.6.1.17). Genes: moaC (LI90_639, A0A132MIG6)
  (8S)-3',8-cyclo-7,8-dihydroguanosine 5'-triphosphate = cyclic pyranopterin phosphate + diphosphate [RHEA:49580]

Pathway: molybdopterin biosynthesis (cofactor biosynthesis) in Carbonactinospora thermoautotrophica.
